Organism: Hydrogenophaga intermedia. Proteins placed by automatic annotation (unreviewed entries).

Sub-pathway: dimethylallyl diphosphate from (2E)-4-hydroxy-3-methylbutenyl diphosphate
Step 1 of 1: 4-hydroxy-3-methylbut-2-enyl diphosphate reductase (EC 1.17.7.4). Genes: ispH (BN948_00515, A0A1L1PLA3)
  dimethylallyl diphosphate + 2 oxidized [2Fe-2S]-[ferredoxin] + H2O = (2E)-4-hydroxy-3-methylbut-2-enyl diphosphate + 2 reduced [2Fe-2S]-[ferredoxin] + 2 H(+) [RHEA:24825]
  isopentenyl diphosphate + 2 oxidized [2Fe-2S]-[ferredoxin] + H2O = (2E)-4-hydroxy-3-methylbut-2-enyl diphosphate + 2 reduced [2Fe-2S]-[ferredoxin] + 2 H(+) [RHEA:24488]

Pathway: dimethylallyl diphosphate biosynthesis (isoprenoid biosynthesis) in Hydrogenophaga intermedia.
